Pathway: Nitrogen metabolism - Oceanotoga sp. DSM 15011
KEGG pathway ocs00910
Organism: Oceanotoga sp. DSM 15011 (Prokaryotes > Bacteria > Thermotogota > Oceanotoga)
Projected from a reference pathway through KEGG orthologs, so not all of it need apply to this organism.
Only part of this genome's gene assignments is listed here.
Class: Metabolism > Energy metabolism

Reactions
Nitrogen => Ammonia. 16 ATP + Nitrogen + 8 Reduced ferredoxin + 8 H+ + 16 H2O <=> 16 Orthophosphate + 16 ADP + 8 Oxidized ferredoxin + 2 Ammonia + Hydrogen (R05185, EC 1.18.6.1). Catalysed by nitrogenase iron protein NifH: OF820_02635.
Carbamoyl phosphate => Carbamate. ATP + Carbamate <=> ADP + Carbamoyl phosphate (R01395, EC 2.7.2.2). Catalysed by carbamate kinase: arcC (OF820_09970).
Ammonia => L-Glutamine. ATP + L-Glutamate + Ammonia <=> ADP + Orthophosphate + L-Glutamine (R00253, EC 6.3.1.2). Catalysed by glutamine synthetase: glnA (OF820_03745).
L-Glutamate <=> Ammonia. L-Glutamate + NAD+ + H2O <=> 2-Oxoglutarate + Ammonia + NADH + H+ (R00243, EC 1.4.1.3). Catalysed by glutamate dehydrogenase (NAD(P)+): OF820_12905.
L-Glutamate <=> Ammonia. L-Glutamate + NADP+ + H2O <=> 2-Oxoglutarate + Ammonia + NADPH + H+ (R00248, EC 1.4.1.13, 1.4.1.3). Catalysed by glutamate dehydrogenase (NAD(P)+): OF820_12905; glutamate synthase (NADPH) small chain: gltA (OF820_05705), gltA (OF820_08450).
L-Glutamine => L-Glutamate. 2 L-Glutamate + NADP+ <=> L-Glutamine + 2-Oxoglutarate + NADPH + H+ (R00114, EC 1.4.1.13). Catalysed by glutamate synthase (NADPH) small chain: gltA.
Hydroxylamine => Ammonia. Ammonia + NAD+ + H2O <=> Hydroxylamine + NADH + H+ (R00143, EC 1.7.99.1). Catalysed by hydroxylamine reductase: hcp (OF820_00620).
2-Nitropropane => Nitrite. Ethylnitronate + Oxygen + Reduced FMN <=> Acetaldehyde + Nitrite + FMN + H2O (R00025, EC 1.13.12.16). Catalysed by nitronate monooxygenase: OF820_10845.
